A KEGG organism pathway
Organism: Paracoccus marcusii (Prokaryotes > Bacteria > Alphaproteobacteria > Paracoccus)
Genes are placed on KEGG's reference pathway by orthology. The organism may not use every step.

Reaction sequence 1:
(1) D-Glucose 1-phosphate => dTDP-glucose. dTTP + D-Glucose 1-phosphate <=> Diphosphate + dTDP-glucose (R02328, EC 2.7.7.24). Catalysed by glucose-1-phosphate thymidylyltransferase: rmlA (CP157_00028), rfbA (CP157_03562).
(2) dTDP-glucose => dTDP-4-oxo-6-deoxy-D-glucose. dTDP-glucose <=> dTDP-4-oxo-6-deoxy-D-glucose + H2O (R06513, EC 4.2.1.46). Catalysed by dTDP-glucose 4,6-dehydratase: rffG (CP157_00030).
(3) dTDP-4-oxo-6-deoxy-D-glucose <=> dTDP-4-dehydro-beta-L-rhamnose (R06514, EC 5.1.3.13). Catalysed by dTDP-4-dehydrorhamnose 3,5-epimerase: rfbC (CP157_00031).
(4) dTDP-4-dehydro-beta-L-rhamnose => dTDP-L-rhamnose. dTDP-L-rhamnose + NADP+ <=> dTDP-4-dehydro-beta-L-rhamnose + NADPH + H+ (R02777, EC 1.1.1.133). Catalysed by dTDP-4-dehydrorhamnose reductase: rfbD_2 (CP157_00029).

Name of this pathway: Polyketide sugar unit biosynthesis - Paracoccus marcusii
KEGG pathway pmau00523
Class: Metabolism > Metabolism of terpenoids and polyketides

Modules complete in this genome:
- dTDP-L-Rha biosynthesis, Glc-1P => dTDP-L-Rha (M00793)
